Organism: Bradyrhizobium centrolobii. Proteins placed by automatic annotation (unreviewed entries).

Sub-pathway: 1-deoxy-D-xylulose 5-phosphate from D-glyceraldehyde 3-phosphate and pyruvate
Step 1 of 1: 1-deoxy-D-xylulose-5-phosphate synthase (EC 2.2.1.7). Genes: dxs (AYJ54_25455, A0A176YD29)
  D-glyceraldehyde 3-phosphate + pyruvate + H(+) = 1-deoxy-D-xylulose 5-phosphate + CO2 [RHEA:12605]

Pathway: 1-deoxy-D-xylulose 5-phosphate biosynthesis (metabolic intermediate biosynthesis) in Bradyrhizobium centrolobii.
